Isopentenyl diphosphate biosynthesis via DXP pathway in Desertihabitans brevis

Class: Isoprenoid biosynthesis. Proteins placed by automatic annotation (unreviewed entries).

Sub-pathway: isopentenyl diphosphate from 1-deoxy-D-xylulose 5-phosphate
Step 1 of 6: 1-deoxy-D-xylulose-5-phosphate reductoisomerase (EC 1.1.1.267). Genes: dxr (DT076_03425, A0A367YX74)
  2-C-methyl-D-erythritol 4-phosphate + NADP(+) = 1-deoxy-D-xylulose 5-phosphate + NADPH + H(+) [RHEA:13717]
Step 3 of 6: 4-(cytidine 5'-diphospho)-2-C-methyl-D-erythritol kinase (EC 2.7.1.148). Genes: ispE (DT076_05170, A0A367YY19)
  4-CDP-2-C-methyl-D-erythritol + ATP = 4-CDP-2-C-methyl-D-erythritol 2-phosphate + ADP + H(+) [RHEA:18437]
Step 4 of 6: 2-C-methyl-D-erythritol 2,4-cyclodiphosphate synthase (EC 4.6.1.12). Genes: ispF (DT076_04455, A0A367YXW0)
  4-CDP-2-C-methyl-D-erythritol 2-phosphate = 2-C-methyl-D-erythritol 2,4-cyclic diphosphate + CMP [RHEA:23864]
Step 5 of 6: (E)-4-hydroxy-3-methylbut-2-enyl-diphosphate synthase (flavodoxin) (EC 1.17.7.3). Genes: ispG (DT076_03415, A0A367YX76)
  (2E)-4-hydroxy-3-methylbut-2-enyl diphosphate + oxidized [flavodoxin] + H2O + 2 H(+) = 2-C-methyl-D-erythritol 2,4-cyclic diphosphate + reduced [flavodoxin] [RHEA:43604]
Step 6 of 6: 4-hydroxy-3-methylbut-2-enyl diphosphate reductase (EC 1.17.7.4). Genes: ispH (DT076_15145, A0A367YRW8)
  dimethylallyl diphosphate + 2 oxidized [2Fe-2S]-[ferredoxin] + H2O = (2E)-4-hydroxy-3-methylbut-2-enyl diphosphate + 2 reduced [2Fe-2S]-[ferredoxin] + 2 H(+) [RHEA:24825]
  isopentenyl diphosphate + 2 oxidized [2Fe-2S]-[ferredoxin] + H2O = (2E)-4-hydroxy-3-methylbut-2-enyl diphosphate + 2 reduced [2Fe-2S]-[ferredoxin] + 2 H(+) [RHEA:24488]
